A KEGG organism pathway
Organism: Aliarcobacter faecis (Prokaryotes > Bacteria > Campylobacterota > Aliarcobacter)
Derived from the reference map by orthology, which does not show that the pathway is active here.

Reactions:
- Toluene => o-Cresol. Toluene + Oxygen + NADH + H+ <=> o-Cresol + NAD+ + H2O (R03560, EC 1.14.13.243). Catalysed by phenol/toluene 2-monooxygenase (NADH) P3/A3: dmpN (AFAEC_1855); phenol/toluene 2-monooxygenase (NADH) P1/A1: dmpL (AFAEC_1857); phenol/toluene 2-monooxygenase (NADH) P2/A2: dmpM (AFAEC_1856); phenol/toluene 2-monooxygenase (NADH) P4/A4: dmpO (AFAEC_1854); phenol/toluene 2-monooxygenase (NADH) P5/A5: dmpP (AFAEC_1853); phenol/toluene 2-monooxygenase (NADH) P0/A0: dmpK (AFAEC_1858).
- o-Cresol => 2,3-Dihydroxytoluene. o-Cresol + Oxygen + NADH + H+ <=> 2,3-Dihydroxytoluene + NAD+ + H2O (R03608, EC 1.14.13.243). Catalysed by phenol/toluene 2-monooxygenase (NADH) P3/A3: dmpN; phenol/toluene 2-monooxygenase (NADH) P1/A1: dmpL; phenol/toluene 2-monooxygenase (NADH) P2/A2: dmpM; phenol/toluene 2-monooxygenase (NADH) P4/A4: dmpO; phenol/toluene 2-monooxygenase (NADH) P5/A5: dmpP; phenol/toluene 2-monooxygenase (NADH) P0/A0: dmpK.

This pathway is Toluene degradation - Aliarcobacter faecis.
KEGG pathway afc00623
Class: Metabolism > Xenobiotics biodegradation and metabolism
